EMBL GEMs Saccharospirillum impatiens DSM 12546: Methylglyoxal Metabolism
Organism: Saccharospirillum impatiens DSM 12546
5 reactions and 8 genes.
The model file names no subsystems; reactions are grouped by the subsystem or pathway that their identifiers have in BiGG, VMH, KEGG or MetaCyc, so a group may be only a fragment of its pathway.

reaction | equation | compartment | EC | gene rule | PMID
Methylglyoxal synthase | Dihydroxyacetone phosphate => Methylglyoxal + Phosphate | cytosol | 4.2.3.3 | WP_028671551.1 (can also be spontaneous) | -
Aldose reductase (methylglyoxal) | H+ + Methylglyoxal + NADPH => Acetol + NADP+ | cytosol | 1.1.1.- | WP_028671438.1 or WP_028672081.1 | -
L-Lactaldehyde:NADP+ 1-oxidoreductase | H+ + Methylglyoxal + NADPH => L-Lactaldehyde + NADP+ | cytosol | 1.2.1.49 | WP_028671790.1 | -
Lactoylglutathione lyase | Reduced glutathione + Methylglyoxal => (R)-S-Lactoylglutathione | cytosol | 4.4.1.5 | WP_028669635.1 or WP_028671739.1 | -
Hydroxyacylglutathione hydrolase | H2O + (R)-S-Lactoylglutathione => Reduced glutathione + H+ + D-Lactate | cytosol | 3.1.2.6 | WP_028669350.1 or WP_084649214.1 | -

Genes: WP_028671438.1, WP_028672081.1, WP_028669350.1, WP_084649214.1, WP_028671790.1, WP_028669635.1, WP_028671739.1, WP_028671551.1